L-lysine biosynthesis via DAP pathway in Paramicrobacterium humi

Class: Amino-acid biosynthesis. Proteins placed by automatic annotation (unreviewed entries).

Sub-pathway: (S)-tetrahydrodipicolinate from L-aspartate
Step 1 of 4: aspartate kinase (EC 2.7.2.4). Genes: SAMN04489806_2125 (A0A1H4NBE2)
  L-aspartate + ATP = 4-phospho-L-aspartate + ADP [RHEA:23776]
Step 2 of 4: aspartate-semialdehyde dehydrogenase (EC 1.2.1.11). Genes: asd (SAMN04489806_2126, A0A1H4NAB0)
  L-aspartate 4-semialdehyde + phosphate + NADP(+) = 4-phospho-L-aspartate + NADPH + H(+) [RHEA:24284]
Step 3 of 4: 4-hydroxy-tetrahydrodipicolinate synthase (EC 4.3.3.7). Genes: dapA (SAMN04489806_2594, A0A1H4PRE9)
  L-aspartate 4-semialdehyde + pyruvate = (2S,4S)-4-hydroxy-2,3,4,5-tetrahydrodipicolinate + H2O + H(+) [RHEA:34171]

Sub-pathway: LL-2,6-diaminopimelate from (S)-tetrahydrodipicolinate (succinylase route)
Step 1 of 3: 2,3,4,5-tetrahydropyridine-2,6-dicarboxylate N-succinyltransferase (EC 2.3.1.117). Genes: dapD (SAMN04489806_3115, A0A1H4T6S1)
  (S)-2,3,4,5-tetrahydrodipicolinate + succinyl-CoA + H2O = (S)-2-succinylamino-6-oxoheptanedioate + CoA [RHEA:17325]

Sub-pathway: DL-2,6-diaminopimelate from LL-2,6-diaminopimelate
Step 1 of 1: diaminopimelate epimerase (EC 5.1.1.7). Genes: dapF (SAMN04489806_2605, A0A1H4PSU0)
  (2S,6S)-2,6-diaminopimelate = meso-2,6-diaminopimelate [RHEA:15393]

Sub-pathway: L-lysine from DL-2,6-diaminopimelate
Step 1 of 1: diaminopimelate decarboxylase (EC 4.1.1.20). Genes: lysA (SAMN04489806_2457, A0A1H4PBE9)
  meso-2,6-diaminopimelate + H(+) = L-lysine + CO2 [RHEA:15101]
